One carbon pool by folate - Sphingorhabdus lacus
KEGG pathway slaa00670
Organism: Sphingorhabdus lacus (Prokaryotes > Bacteria > Alphaproteobacteria > Sphingorhabdus)
Genes are placed on KEGG's reference pathway by orthology. The organism may not use every step.
Only part of this genome's gene assignments is listed here.
Class: Metabolism > Metabolism of cofactors and vitamins

[C1-unit interconversion, prokaryotes (module M00140, partly present)]
1. Tetrahydrofolate <=> 5,10-Methylenetetrahydrofolate. 5,10-Methylenetetrahydrofolate + Glycine + H2O <=> Tetrahydrofolate + L-Serine (R00945, EC 2.1.2.1). Catalysed by glycine hydroxymethyltransferase: EUU25_05905.
2. 5,10-Methylenetetrahydrofolate <=> 5,10-Methenyltetrahydrofolate. 5,10-Methylenetetrahydrofolate + NADP+ <=> 5,10-Methenyltetrahydrofolate + NADPH (R01220, EC 1.5.1.5). Catalysed by methylenetetrahydrofolate dehydrogenase (NADP+) / methenyltetrahydrofolate cyclohydrolase: folD (EUU25_12820).
3. 5,10-Methenyltetrahydrofolate <=> 10-Formyltetrahydrofolate. 5,10-Methenyltetrahydrofolate + H2O <=> 10-Formyltetrahydrofolate + H+ (R01655, EC 3.5.4.9). Catalysed by methylenetetrahydrofolate dehydrogenase (NADP+) / methenyltetrahydrofolate cyclohydrolase: folD.
4. 10-Formyltetrahydrofolate <=> Tetrahydrofolate. Reaction R00943.

[Methionine degradation (module M00035, partly present)]
1. L-Methionine => S-Adenosyl-L-methionine. Orthophosphate + Diphosphate + S-Adenosyl-L-methionine <=> ATP + L-Methionine + H2O (R00177, EC 2.5.1.6). Catalysed by S-adenosylmethionine synthetase: EUU25_15130.
2. S-Adenosyl-L-methionine => S-Adenosyl-L-homocysteine. S-Adenosyl-L-methionine + DNA cytosine <=> S-Adenosyl-L-homocysteine + 5-Methylcytosine in DNA (R04858, EC 2.1.1.37). Catalysed by DNA (cytosine-5)-methyltransferase 1: dcm (EUU25_00895), EUU25_09335.
3. S-Adenosyl-L-homocysteine => L-Homocysteine. S-Adenosyl-L-homocysteine + H2O <=> Adenosine + L-Homocysteine (R00192, EC 3.13.2.1). Catalysed by adenosylhomocysteinase: EUU25_05150.
4. L-Serine + L-Homocysteine => L-Cystathionine. Reaction R01290.

[Further reactions]
  N,N-Dimethylglycine => Sarcosine. N,N-Dimethylglycine + Tetrahydrofolate + Electron-transferring flavoprotein <=> Sarcosine + 5,10-Methylenetetrahydrofolate + Reduced electron-transferring flavoprotein (R01565, EC 1.5.8.4). Catalysed by dimethylglycine dehydrogenase: EUU25_02130, EUU25_02325.
  Choline => Betaine aldehyde. Choline + Acceptor <=> Betaine aldehyde + Reduced acceptor (R01025, EC 1.1.99.1). Catalysed by choline dehydrogenase: betA (EUU25_02170).
  5-Methyltetrahydrofolate <=> Tetrahydrofolate. 5-Methyltetrahydrofolate + L-Homocysteine <=> Tetrahydrofolate + L-Methionine (R00946, EC 2.1.1.13). Catalysed by 5-methyltetrahydrofolate--homocysteine methyltransferase: metH (EUU25_11890).
  Tetrahydrofolate <=> 5,10-Methylenetetrahydrofolate. [Protein]-S8-aminomethyldihydrolipoyllysine + Tetrahydrofolate <=> Dihydrolipoylprotein + 5,10-Methylenetetrahydrofolate + Ammonia (R04125, EC 2.1.2.10). Catalysed by glycine cleavage system T protein (aminomethyltransferase): gcvT (EUU25_06615).
  5,10-Methylenetetrahydrofolate <=> Dihydrofolate. dUMP + 5,10-Methylenetetrahydrofolate <=> Dihydrofolate + dTMP (R02101, EC 2.1.1.45). Catalysed by thymidylate synthase: thyA (EUU25_04465).
  Dihydrofolate <=> Tetrahydrofolate. Tetrahydrofolate + NAD+ <=> Dihydrofolate + NADH + H+ (R00936, EC 1.5.1.3). Catalysed by dihydrofolate reductase: EUU25_11755.
  Dihydrofolate <=> Tetrahydrofolate. Tetrahydrofolate + NADP+ <=> Dihydrofolate + NADPH + H+ (R00939, EC 1.5.1.3). Catalysed by dihydrofolate reductase: EUU25_11755.
  5,10-Methylenetetrahydrofolate => 5-Methyltetrahydrofolate. 5-Methyltetrahydrofolate + NAD+ <=> 5,10-Methylenetetrahydrofolate + NADH + H+ (R07168, EC 1.5.1.54). Catalysed by methylenetetrahydrofolate reductase (NADH): EUU25_11900.
  5,10-Methenyltetrahydrofolate => Folinic acid. Folinic acid <=> 5,10-Methenyltetrahydrofolate + H2O (R02300, EC 2.1.2.10). Catalysed by glycine cleavage system T protein (aminomethyltransferase): gcvT.
  Folinic acid => 5,10-Methenyltetrahydrofolate. ATP + Folinic acid + H+ <=> ADP + Orthophosphate + 5,10-Methenyltetrahydrofolate (R02301, EC 6.3.3.2). Catalysed by 5-formyltetrahydrofolate cyclo-ligase: EUU25_04415.
  5,10-Methenyltetrahydrofolate => Tetrahydrofolate. 5'-Phosphoribosylglycinamide + 5,10-Methenyltetrahydrofolate + H2O <=> 5'-Phosphoribosyl-N-formylglycinamide + Tetrahydrofolate (R04326, EC 2.1.2.2). Catalysed by phosphoribosylglycinamide formyltransferase 1: EUU25_05795.
  10-Formyltetrahydrofolate => Tetrahydrofolate. 10-Formyltetrahydrofolate + H2O <=> Formate + Tetrahydrofolate (R00944, EC 3.5.1.10). Catalysed by formyltetrahydrofolate deformylase: purU (EUU25_02275), purU (EUU25_08675).
  10-Formyltetrahydrofolate <=> Tetrahydrofolate. 10-Formyltetrahydrofolate + 5'-Phosphoribosylglycinamide <=> Tetrahydrofolate + 5'-Phosphoribosyl-N-formylglycinamide (R04325, EC 2.1.2.2). Catalysed by phosphoribosylglycinamide formyltransferase 1: EUU25_05795.
  10-Formyltetrahydrofolate <=> Tetrahydrofolate. 10-Formyltetrahydrofolate + 1-(5'-Phosphoribosyl)-5-amino-4-imidazolecarboxamide <=> Tetrahydrofolate + 1-(5'-Phosphoribosyl)-5-formamido-4-imidazolecarboxamide (R04560, EC 2.1.2.3). Catalysed by phosphoribosylaminoimidazolecarboxamide formyltransferase / IMP cyclohydrolase: purH (EUU25_13070).
  Folate => Tetrahydrofolate. Tetrahydrofolate + 2 NAD+ <=> Folate + 2 NADH + 2 H+ (R00937, EC 1.5.1.3). Catalysed by dihydrofolate reductase: EUU25_11755.
  Folate => Tetrahydrofolate. Tetrahydrofolate + 2 NADP+ <=> Folate + 2 NADPH + 2 H+ (R00940, EC 1.5.1.3). Catalysed by dihydrofolate reductase: EUU25_11755.
  Folate <=> Dihydrofolate. Dihydrofolate + NAD+ <=> Folate + NADH + H+ (R02235, EC 1.5.1.3). Catalysed by dihydrofolate reductase: EUU25_11755.
  Folate <=> Dihydrofolate. Dihydrofolate + NADP+ <=> Folate + NADPH + H+ (R02236, EC 1.5.1.3). Catalysed by dihydrofolate reductase: EUU25_11755.

[Other genes on the map]
  EUU25_06605: aminomethyl-transferring glycine dehydrogenase subunit GcvPA [K00282; EC 1.4.4.2]
  EUU25_06600: glycine dehydrogenase subunit 2 [K00283; EC 1.4.4.2]
  lpdA (EUU25_03880): dihydrolipoyl dehydrogenase [K00382; EC 1.8.1.4]
  lpdA (EUU25_12510): dihydrolipoyl dehydrogenase [K00382; EC 1.8.1.4]
  gcvH (EUU25_06610): glycine cleavage system H protein [K02437]

[Modules complete in this genome]
  Tetrahydrofolate biosynthesis, GTP => THF (M00126)
  Glycine cleavage system (M00621)
